heptaprenyl diphosphate biosynthesis

Organism: Arabidopsis lyrata
Source: AlyrataCyc enzyme list, placed on PMN pathways by enzyme name (computationally predicted pathway/genome database)

Identifier: PWY-5807
Pathway class: All-trans Polyprenyl Diphosphate Biosynthesis
Linked pathways: (2E,6E)-farnesyl diphosphate -> trans, trans-farnesyl diphosphate biosynthesis
Evidence in the reference record: computational

Summary (from the reference record of this pathway):
In this pathway multiple units of isopentenyl diphosphate (IPP) undergo a series of polymerizations to form a polyisoprenoid chain.

The sequential addition of isoprenyl units to (2E,6E)-farnesyl diphosphate is performed by polyprenyl diphosphate synthase enzymes such as the Escherichia coli enzyme octaprenyl diphosphate synthase.

Additional isoprenoid units are added to a maximal length that is determined by the specific enzyme. Most organisms generate polyprenyl chains of predominantly one length. Once completed, the polyprenyl chain is incorporated into other molecules, such as quinones. The enzyme that attaches the polyprenyl chain to the quinone precursor molecule does not have a preference towards a particular length. Thus, the length of the polyprenyl chain in the mature quinone molecule is determined by the predominant polyprenyl diphosphate synthase enzyme of the organism.

In most organisms there is one type of a predominant quinone, with a specific polyprenyl chain length. However, most organisms also have minor amounts of quinones with a different polyprenyl chain length.

Organisms whose main quinone contains a chain of 7 isoprenyl units include some Gram-negative bacteria (for example, the gliding bacterium Flexibacter elegans and the phototroph Allochromatium vinosum strain D), but mostly Gram-positive bacteria, such as many members of the Bacillus, Staphylococcus and Listeria genera. For a review detailing the polyprenyl chain length in different bacteria, see [PMID 7022156].

Reaction steps:
1. (2E,6E)-farnesyl diphosphate + 4 3-methylbut-3-en-1-yl diphosphate => all-trans-heptaprenyl diphosphate + 4 diphosphate (EC 2.5.1.30; TRANS-HEXAPRENYLTRANSTRANSFERASE-RXN)
   enzyme: heptaprenyl diphosphate synthase, encoded by AL7G51010, AL5G22300, AL2G38910, AL8G35060, AL8G35050, AL8G35070

Genes (6): AL7G51010, AL5G22300, AL2G38910, AL8G35060, AL8G35050, AL8G35070
